Cell wall organisation > lignin > monolignol biosynthesis > p-coumaroyl shikimate/quinate 3'-hydroxylase (C3'H)
Triticum dicoccoides, MapMan bin assignment (PLAZA 5.0)

Identifier: 21.6.1.2
Parent bin: Cell wall organisation > lignin > monolignol biosynthesis

Genes assigned to this bin (5):
LOC119277305 LOC119284878 TRIDC1BG052260 TRIDC3AG047770 TRIDC5AG078370
